# Carbon fixation pathways in prokaryotes - Pedobacter heparinus
KEGG pathway phe00720
Organism: Pedobacter heparinus (Prokaryotes > Bacteria > Bacteroidota > Pedobacter)
Derived from the reference map by orthology, which does not show that the pathway is active here.
Class: Metabolism > Energy metabolism

Carbon fixation is an important pathway for autotrophs living in various environments. Plants and cyanobacteria fix CO2 as organic compounds using solar energy mainly by the reductive pentose phosphate cycle (also called Calvin cycle, Calvin-Benson cycle, or Calvin-Benson-Bassham cycle). There are, at least, five additional carbon fixation pathways known to exist in autotrophic bacteria and archaea, which differ in reducing compounds, energy source, and oxygen sensitivity of enzymes. (i) The reductive citric acid cycle (Arnon-Buchanan cycle) is found in microaerophiles and anaerobes, such as green sulfur bacteria. In one complete turn of this cycle, four molecules of CO2 are fixed by the enzymes that are sensitive to oxygen, resulting in the production of one molecule of oxaloacetate, which is itself an intermediate of the cycle. (ii) The reductive acetyl-CoA pathway (Wood-Ljungdahl pathway) is found in strictly anaerobic bacteria and archaea (Proteobacteria, Planctomycetes, Spirochaetes, and Euryarchaeota), some of which are methane-forming. A bifunctional enzyme, carbon monoxide dehydrogenase/acetyl-CoA synthase, catalyzes the reactions from CO2 to CO and from CO2 to a methyl group, and then to generate acetyl-CoA. (iii) The 3-hydroxypropionate bicycle is found in some green non-sulphur bacteria of the family Chloroflexaceae. In one complete turn of this bicycle, three molecules of bicarbonate are converted into one molecule of pyruvate. In addition, this bicycle provides the secondary benefit of useful intermediates for biosynthesis: acetyl-CoA, glyoxylate, and succinyl-CoA. (iv) The hydroxypropionate-hydroxybutyrate cycle is found in aerobic Crenarchaeota, Acidianus, Metallosphaera, and Sulfolobales. Some of the intermediates and the carboxylation reactions are the same as in the 3-hydroxypropionate bicycle. One complete turn of this cycle generates two molecules of acetyl-CoA, one of which is reutilized in the the cycle and the other is removed for cell material biosynthesis. (v) The dicarboxylate-hydroxybutyrate cycle was named after its intermediates: succinate (a kind of dicarboxylate) and hydroxybutyrate. This cycle has been found only in Ignicoccus hospitals, a strictly anaerobic hyperthermophilic archaea. Recent genome study suggests that this cycle may exist in Desulfurococcales (to which Ignicoccus belongs) and Thermoproteales (a taxon close to the origin of archaea). The first half of the cycle, from acetyl-CoA to succinate-CoA, corresponds to the reductive citric acid cycle and the latter half of the cycle, from succinate-CoA to two molecules of acetyl-CoA, corresponds to the hydroxypropionate-hydroxybutyrate cycle.

## Reductive citrate cycle (Arnon-Buchanan cycle) (module M00173, partly present)
(1) Acetyl-CoA => Pyruvate. Reaction R01196 or R10866. No gene is listed for this step.
(2) Pyruvate => Phosphoenolpyruvate. ATP + Pyruvate + H2O <=> AMP + Phosphoenolpyruvate + Orthophosphate (R00199, EC 2.7.9.2). Catalysed by pyruvate, water dikinase: Phep_3585.
(3) Phosphoenolpyruvate => Oxaloacetate. Orthophosphate + Oxaloacetate <=> H2O + Phosphoenolpyruvate + CO2 (R00345, EC 4.1.1.31). Catalysed by phosphoenolpyruvate carboxylase: Phep_4263.
(4) Oxaloacetate => (S)-Malate. (S)-Malate + NAD+ <=> Oxaloacetate + NADH + H+ (R00342, EC 1.1.1.37). Catalysed by malate dehydrogenase: Phep_0864.
(5) (S)-Malate <=> Fumarate. (S)-Malate <=> Fumarate + H2O (R01082, EC 4.2.1.2). Catalysed by fumarate hydratase, class II: Phep_0160.
(6) Fumarate <=> Succinate. Quinone + Succinate <=> Hydroquinone + Fumarate (R02164, EC 1.3.5.1). Catalysed by succinate dehydrogenase flavoprotein subunit: Phep_3264, Phep_0211; succinate dehydrogenase iron-sulfur subunit: Phep_3263, Phep_0212; succinate dehydrogenase cytochrome b subunit: Phep_3265, Phep_0210.
(7) Succinate => Succinyl-CoA. ATP + Succinate + CoA <=> ADP + Orthophosphate + Succinyl-CoA (R00405, EC 6.2.1.5). Catalysed by succinyl-CoA synthetase alpha subunit: Phep_0686; succinyl-CoA synthetase beta subunit: Phep_3018.
(8) Succinyl-CoA => 2-Oxoglutarate. Reaction R01197. No gene is listed for this step.
(9) 2-Oxoglutarate => Isocitrate. Isocitrate + NADP+ <=> 2-Oxoglutarate + CO2 + NADPH + H+ (R00267, EC 1.1.1.42). Catalysed by isocitrate dehydrogenase: Phep_0734.
(10) Isocitrate => cis-Aconitate. Isocitrate <=> cis-Aconitate + H2O (R01900, EC 4.2.1.3). Catalysed by aconitate hydratase: Phep_0660.
(11) cis-Aconitate => Citrate. Citrate <=> cis-Aconitate + H2O (R01325, EC 4.2.1.3). Catalysed by aconitate hydratase: Phep_0660.
(12) Citrate => (3S)-Citryl-CoA. Reaction R01322. No gene is listed for this step.
(13) (3S)-Citryl-CoA => Oxaloacetate + Acetyl-CoA. Reaction R00354. No gene is listed for this step.

## Further reactions
Acetyl-CoA => Malonyl-CoA. ATP + Acetyl-CoA + HCO3- <=> ADP + Orthophosphate + Malonyl-CoA (R00742, EC 6.4.1.2). Catalysed by acetyl-CoA carboxylase, biotin carboxylase subunit: Phep_3819, Phep_3289; acetyl-CoA carboxylase carboxyl transferase subunit alpha: Phep_0580; acetyl-CoA carboxylase carboxyl transferase subunit beta: Phep_1414; acetyl-CoA carboxylase biotin carboxyl carrier protein: Phep_3818.
(S)-Methylmalonyl-CoA => (R)-Methylmalonyl-CoA. (R)-Methylmalonyl-CoA <=> (S)-Methylmalonyl-CoA (R02765, EC 5.1.99.1). Catalysed by methylmalonyl-CoA/ethylmalonyl-CoA epimerase: Phep_1564.
(R)-Methylmalonyl-CoA <=> Succinyl-CoA (R00833, EC 5.4.99.2). Catalysed by methylmalonyl-CoA mutase, N-terminal domain: Phep_3607; methylmalonyl-CoA mutase, C-terminal domain: Phep_4240.
Acetoacetyl-CoA => Acetyl-CoA. 2 Acetyl-CoA <=> CoA + Acetoacetyl-CoA (R00238, EC 2.3.1.9). Catalysed by acetyl-CoA C-acetyltransferase: Phep_2901.
10-Formyltetrahydrofolate => 5,10-Methenyltetrahydrofolate. 5,10-Methenyltetrahydrofolate + H2O <=> 10-Formyltetrahydrofolate + H+ (R01655, EC 3.5.4.9). Catalysed by methylenetetrahydrofolate dehydrogenase (NADP+) / methenyltetrahydrofolate cyclohydrolase: Phep_2069.
5,10-Methenyltetrahydrofolate => 5,10-Methylenetetrahydrofolate. 5,10-Methylenetetrahydrofolate + NADP+ <=> 5,10-Methenyltetrahydrofolate + NADPH (R01220, EC 1.5.1.5). Catalysed by methylenetetrahydrofolate dehydrogenase (NADP+) / methenyltetrahydrofolate cyclohydrolase: Phep_2069.
5,10-Methylenetetrahydrofolate => 5-Methyltetrahydrofolate. 5-Methyltetrahydrofolate + NAD+ <=> 5,10-Methylenetetrahydrofolate + NADH + H+ (R07168, EC 1.5.1.54). Catalysed by methylenetetrahydrofolate reductase (NADH): Phep_3800.
Acetate => Acetyl-CoA. ATP + Acetate + CoA <=> AMP + Diphosphate + Acetyl-CoA (R00235, EC 6.2.1.1). Catalysed by acetyl-CoA synthetase: Phep_3517.
